L-proline biosynthesis in Streptomyces mangrovisoli

Class: Amino-acid biosynthesis. Proteins placed by automatic annotation (unreviewed entries).

Sub-pathway: L-glutamate 5-semialdehyde from L-glutamate
Step 1 of 2: glutamate 5-kinase (EC 2.7.2.11). Genes: proB (WN71_002920, A0A1J4P4H5)
  L-glutamate + ATP = L-glutamyl 5-phosphate + ADP [RHEA:14877]
Step 2 of 2: glutamate-5-semialdehyde dehydrogenase (EC 1.2.1.41). Genes: proA (WN71_002930, A0A1J4P3X6)
  L-glutamate 5-semialdehyde + phosphate + NADP(+) = L-glutamyl 5-phosphate + NADPH + H(+) [RHEA:19541]

Sub-pathway: L-proline from L-glutamate 5-semialdehyde
Step 1 of 1: pyrroline-5-carboxylate reductase (EC 1.5.1.2). Genes: proC (WN71_004145, A0A1J4P354)
  L-proline + NADP(+) = (S)-1-pyrroline-5-carboxylate + NADPH + 2 H(+) [RHEA:14109]
  L-proline + NAD(+) = (S)-1-pyrroline-5-carboxylate + NADH + 2 H(+) [RHEA:14105]

Not placed at a step:
Other members. Genes: WN71_015715 (A0A1J4NXV7)
